A KEGG organism pathway
Organism: Thermosynechococcus vestitus (Prokaryotes > Bacteria > Cyanobacteriota > Thermosynechococcus)
Genes are placed on KEGG's reference pathway by orthology. The organism may not use every step.

## Reactions
* L-Asparagine => L-Aspartate. L-Asparagine + H2O <=> L-Aspartate + Ammonia (R00485, EC 3.5.1.1). Catalysed by L-asparaginase: ORF_ID:tll1062 (tll1062); L-asparaginase / beta-aspartyl-peptidase: tlr0704.
* Dhurrin => (S)-4-Hydroxymandelonitrile. Dhurrin + H2O <=> (S)-4-Hydroxymandelonitrile + beta-D-Glucose (R10035, EC 3.2.1.21). Catalysed by beta-glucosidase: ORF_ID:tll1043 (tll1043).
* Glycine <=> L-Serine. 5,10-Methylenetetrahydrofolate + Glycine + H2O <=> Tetrahydrofolate + L-Serine (R00945, EC 2.1.2.1). Catalysed by glycine hydroxymethyltransferase: gylA (tlr2127).
* Prunasin => Mandelonitrile. Prunasin + H2O <=> Mandelonitrile + D-Glucose (R02558, EC 3.2.1.21). Catalysed by beta-glucosidase: ORF_ID:tll1043.
* Amygdalin => Prunasin. Prunasin + D-Glucose <=> Amygdalin + H2O (R02985, EC 3.2.1.21). Catalysed by beta-glucosidase: ORF_ID:tll1043.
* Lotaustralin => (2R)-2-Hydroxy-2-methylbutanenitrile. Lotaustralin + H2O <=> (2R)-2-Hydroxy-2-methylbutanenitrile + beta-D-Glucose (R10039, EC 3.2.1.21). Catalysed by beta-glucosidase: ORF_ID:tll1043.
* Linamarin => Acetone cyanohydrin. Linamarin + H2O <=> Acetone cyanohydrin + beta-D-Glucose (R10040, EC 3.2.1.21). Catalysed by beta-glucosidase: ORF_ID:tll1043.

The pathway described above: Cyanoamino acid metabolism - Thermosynechococcus vestitus
KEGG pathway tel00460
Class: Metabolism > Metabolism of other amino acids
